eugenol and isoeugenol biosynthesis

Organism: Saccharum spontaneum
Source: WildsugarcaneCyc enzyme list, placed on PMN pathways by enzyme name (computationally predicted pathway/genome database)

Steps:
1. coniferyl alcohol + acetyl-CoA => coniferyl acetate + coenzyme A (EC 2.3.1.224; RXN-9244)
   enzyme: coniferyl alcohol acetyltransferase, encoded by SSPON.05G0004680-1A, SSPON.05G0004690-1A, SSPON.05G0004680-1P, SSPON.05G0004680-2D, SSPON.01G0052630-1C, SSPON.03G0043050-1C, SSPON.08G0014890-1A, SSPON.08G0014890-1P, SSPON.08G0014890-2B, SSPON.08G0014870-1P, SSPON.08G0014890-3D
2. coniferyl acetate + NADPH => isoeugenol + acetate + NADP+ (EC 1.1.1.319; RXN-9246)
   no enzyme is linked to this step in the database
3. coniferyl acetate + NADPH => eugenol + acetate + NADP+ (EC 1.1.1.318; RXN-9245)
   enzyme: eugenol synthase, encoded by SSPON.03G0025220-1A, SSPON.03G0000750-2B
   enzyme: Eugenol synthase, encoded by SSPON.03G0018330-2B, SSPON.03G0025220-2B, SSPON.03G0037610-1B, SSPON.03G0035380-2C, SSPON.03G0046660-1D
   follows step 1

Genes (18): SSPON.05G0004680-1A, SSPON.05G0004690-1A, SSPON.05G0004680-1P, SSPON.05G0004680-2D, SSPON.01G0052630-1C, SSPON.03G0043050-1C, SSPON.08G0014890-1A, SSPON.08G0014890-1P, SSPON.08G0014890-2B, SSPON.08G0014870-1P, SSPON.08G0014890-3D, SSPON.03G0025220-1A, SSPON.03G0000750-2B, SSPON.03G0018330-2B, SSPON.03G0025220-2B, SSPON.03G0037610-1B, SSPON.03G0035380-2C, SSPON.03G0046660-1D

Identifier: PWY-5859
Pathway class: Cinnamate Biosynthesis
Linked pathways: coniferyl alcohol -> phenylpropanoid biosynthesis
Evidence in the reference record: computational

Summary (from the reference record of this pathway):
Eugenol and isoeugenol are scent volatiles of the phenylpropene type that plants emit as attractants and in defense. The phenylpropenes have a phenyl ring with a propenyl side chain derived from coumaryl, coniferyl and sinapyl alcohol which precursors of the lignin biosynthetic pathway [PMID 17912370]. Eugenol has been in the forefront of the spice trade since ancient times, the food-preserving and analgesic properties of eugenol-rich clove has led discoveries of new nations and trade routes. The characteristic scent of basil plant is due to the volatile eugenol, produced by the enzyme eugenol synthase [PMID 17912370]. The antimicrobial properties of neutrophils are shown to be inhibited by eugenol [PMID 18215676]. Different plants emit them in combinations of varying amounts which imparts the distinctive aromas of flowers, in Clarkia the flowers emit an equal mixture of eugenol and isogenol giving them strong scents [PMID 18208524] and in Petunia the flowers emit more isoeugenol and small amounts of eugenol having odor similar to freshly cut herbs. The emission of these scent volatiles are diurnal in Petunia, the maximum being at midnight [PMID 17241449].
